A KEGG organism pathway
Organism: Nocardiopsis dassonvillei (Prokaryotes > Bacteria > Actinomycetota > Nocardiopsis)
Projected from a reference pathway through KEGG orthologs, so not all of it need apply to this organism.

Reaction sequence 1:
Step 1: L-Valine <=> 3-Methyl-2-oxobutanoic acid. L-Valine + 2-Oxoglutarate <=> 3-Methyl-2-oxobutanoic acid + L-Glutamate (R01214, EC 2.6.1.42). Catalysed by branched-chain amino acid aminotransferase: Ndas_0176, Ndas_3272.
Step 2: 3-Methyl-2-oxobutanoic acid => 2-Dehydropantoate. 5,10-Methylenetetrahydrofolate + 3-Methyl-2-oxobutanoic acid + H2O <=> Tetrahydrofolate + 2-Dehydropantoate (R01226, EC 2.1.2.11). Catalysed by 3-methyl-2-oxobutanoate hydroxymethyltransferase: Ndas_3205.
Step 3: 2-Dehydropantoate <=> (R)-Pantoate. (R)-Pantoate + NADP+ <=> 2-Dehydropantoate + NADPH + H+ (R02472, EC 1.1.1.169). Catalysed by 2-dehydropantoate 2-reductase: Ndas_1981, Ndas_2408, Ndas_4110.
Step 4: New starting compound: L-Aspartate => beta-Alanine. L-Aspartate <=> beta-Alanine + CO2 (R00489, EC 4.1.1.11). Catalysed by aspartate 1-decarboxylase: Ndas_1519.
Step 5: (R)-Pantoate + beta-Alanine => Pantothenate. ATP + (R)-Pantoate + beta-Alanine <=> AMP + Diphosphate + Pantothenate (R02473, EC 6.3.2.1). Catalysed by pantoate--beta-alanine ligase: Ndas_4981.

Reaction sequence 2:
Step 1: Pantothenate => D-4'-Phosphopantothenate. ATP + Pantothenate <=> ADP + D-4'-Phosphopantothenate (R03018, EC 2.7.1.33). Catalysed by type I pantothenate kinase: Ndas_4148; type III pantothenate kinase: Ndas_4983.
Step 2: D-4'-Phosphopantothenate => (R)-4'-Phosphopantothenoyl-L-cysteine. CTP + D-4'-Phosphopantothenate + L-Cysteine <=> CMP + Diphosphate + (R)-4'-Phosphopantothenoyl-L-cysteine (R04231, EC 6.3.2.5). Catalysed by phosphopantothenoylcysteine decarboxylase / phosphopantothenate---cysteine ligase: Ndas_3095.
Step 3: (R)-4'-Phosphopantothenoyl-L-cysteine => Pantetheine 4'-phosphate. (R)-4'-Phosphopantothenoyl-L-cysteine <=> Pantetheine 4'-phosphate + CO2 (R03269, EC 4.1.1.36). Catalysed by phosphopantothenoylcysteine decarboxylase / phosphopantothenate---cysteine ligase: Ndas_3095.
Step 4: Pantetheine 4'-phosphate <=> Dephospho-CoA. ATP + Pantetheine 4'-phosphate <=> Diphosphate + Dephospho-CoA (R03035, EC 2.7.7.3). Catalysed by pantetheine-phosphate adenylyltransferase: Ndas_0209.
Step 5: Dephospho-CoA => CoA. ATP + Dephospho-CoA <=> ADP + CoA (R00130, EC 2.7.1.24). Catalysed by dephospho-CoA kinase: Ndas_0963.

Further reactions:
- 3-Aminopropanal => beta-Alanine. 3-Aminopropanal + NAD+ + H2O <=> beta-Alanine + NADH + H+ (R00904, EC 1.2.1.3). Catalysed by aldehyde dehydrogenase (NAD+): Ndas_0263, Ndas_1337, Ndas_1930, Ndas_3248, Ndas_3410.
- CoA + Apo-[acyl-carrier protein] => Acyl-carrier protein + Adenosine 3',5'-bisphosphate. CoA + Apo-[acyl-carrier protein] <=> Adenosine 3',5'-bisphosphate + Acyl-carrier protein (R01625, EC 2.7.8.-). Catalysed by 4'-phosphopantetheinyl transferase: Ndas_2788.
- Acyl-carrier protein => Pantetheine 4'-phosphate + Apo-[acyl-carrier protein]. Acyl-carrier protein + H2O <=> Pantetheine 4'-phosphate + Apo-[acyl-carrier protein] (R01623, EC 3.1.4.14). Catalysed by [acyl-carrier-protein] phosphodiesterase: Ndas_2617.
- Pyruvate => (S)-2-Acetolactate. (S)-2-Acetolactate + CO2 <=> 2 Pyruvate (R00226, EC 2.2.1.6). Catalysed by acetolactate synthase I/II/III large subunit: Ndas_0171, Ndas_0915; acetolactate synthase I/III small subunit: Ndas_0172.
- (S)-2-Acetolactate => (R)-2,3-Dihydroxy-3-methylbutanoate. (R)-2,3-Dihydroxy-3-methylbutanoate + NADP+ <=> (S)-2-Acetolactate + NADPH + H+ (R04439, EC 1.1.1.86). Catalysed by ketol-acid reductoisomerase: Ndas_0173.
- (R)-2,3-Dihydroxy-3-methylbutanoate => 3-Methyl-2-oxobutanoic acid. (R)-2,3-Dihydroxy-3-methylbutanoate <=> 3-Methyl-2-oxobutanoic acid + H2O (R04441, EC 4.2.1.9). Catalysed by dihydroxy-acid dehydratase: Ndas_3418.
- 5,6-Dihydrouracil => 3-Ureidopropionate. 5,6-Dihydrouracil + H2O <=> 3-Ureidopropionate (R02269, EC 3.5.2.2). Catalysed by dihydropyrimidinase: Ndas_5170.
- 3-Ureidopropionate => beta-Alanine. 3-Ureidopropionate + H2O <=> beta-Alanine + CO2 + Ammonia (R00905, EC 3.5.1.6). Catalysed by beta-ureidopropionase: Ndas_5171; beta-ureidopropionase / N-carbamoyl-L-amino-acid hydrolase: Ndas_1015, Ndas_2999.
- Pantetheine => Pantetheine 4'-phosphate. ATP + Pantetheine <=> ADP + Pantetheine 4'-phosphate (R02971, EC 2.7.1.33). Catalysed by type I pantothenate kinase: Ndas_4148; type III pantothenate kinase: Ndas_4983.
- N-((R)-Pantothenoyl)-L-cysteine => (R)-4'-Phosphopantothenoyl-L-cysteine. ATP + N-((R)-Pantothenoyl)-L-cysteine <=> ADP + (R)-4'-Phosphopantothenoyl-L-cysteine (R04391, EC 2.7.1.33). Catalysed by type I pantothenate kinase: Ndas_4148; type III pantothenate kinase: Ndas_4983.

Compounds on the reference map, across all species:
CoA; Pyruvate; L-Aspartate; Adenosine 3',5'-bisphosphate; L-Cysteine; beta-Alanine; Uracil; 3-Methyl-2-oxobutanoic acid; L-Valine; Acyl-carrier protein; 5,6-Dihydrouracil; (R)-Pantoate; Spermine; Pantetheine; Pantothenate; Dephospho-CoA; 2-Dehydropantoate; (R)-4-Dehydropantoate; (R)-3,3-Dimethylmalate; Pantetheine 4'-phosphate; 3-Ureidopropionate; D-4'-Phosphopantothenate; Apo-[acyl-carrier protein]; N-((R)-Pantothenoyl)-L-cysteine; (R)-2,3-Dihydroxy-3-methylbutanoate; (R)-4'-Phosphopantothenoyl-L-cysteine; 3-Aminopropanal; Pantothenol; (S)-2-Acetolactate; (R)-4-Phosphopantoate

This pathway is Pantothenate and CoA biosynthesis - Nocardiopsis dassonvillei.
KEGG pathway nda00770
Class: Metabolism > Metabolism of cofactors and vitamins

Modules complete in this genome:
- Valine/isoleucine biosynthesis, pyruvate => valine / 2-oxobutanoate => isoleucine (M00019)
- Pantothenate biosynthesis, valine/L-aspartate => pantothenate (M00119)
- Coenzyme A biosynthesis, pantothenate => CoA (M00120)

Related pathways:
- Glycolysis / Gluconeogenesis; Pyrimidine metabolism; Alanine, aspartate and glutamate metabolism; Cysteine and methionine metabolism; Arginine and proline metabolism; beta-Alanine metabolism; Propanoate metabolism
